Organism: Beta vulgaris
Source: MapMan bin assignment (PLAZA 5.0)

Genes assigned to this bin (2):
- EL10Ac9g21747
- EL10Ac9g21746

MapMan bin: Multi-process regulation > phosphatidylinositol and inositol phosphate system > biosynthesis > phosphatidylinositol kinase activities > phosphatidylinositol 4-kinase activities > phosphatidylinositol 4-kinase (PI4K-alpha)
Identifier: 27.5.1.4.2.1
Parent bin: Multi-process regulation > phosphatidylinositol and inositol phosphate system > biosynthesis > phosphatidylinositol kinase activities > phosphatidylinositol 4-kinase activities
